Organism: Hyphomicrobium album. Proteins placed by automatic annotation (unreviewed entries).

Member: anhydro-N-acetylmuramic acid kinase (EC 2.7.1.170). Genes: anmK (GIW81_05650, A0A6I3KID5)
  1,6-anhydro-N-acetyl-beta-muramate + ATP + H2O = N-acetyl-D-muramate 6-phosphate + ADP + H(+) [RHEA:24952]

Pathway: 1,6-anhydro-N-acetylmuramate degradation (amino-sugar metabolism) in Hyphomicrobium album.
